Organism: Desulfuromonas thiophila. Proteins placed by automatic annotation (unreviewed entries).

Sub-pathway: 5-aminolevulinate from L-glutamyl-tRNA(Glu)
Step 1 of 2: glutamyl-tRNA reductase (EC 1.2.1.70). Genes: hemA (SAMN05661003_101240, A0A1G6XEI0)
  (S)-4-amino-5-oxopentanoate + tRNA(Glu) + NADP(+) = L-glutamyl-tRNA(Glu) + NADPH + H(+) [RHEA:12344]
Step 2 of 2: glutamate-1-semialdehyde 2,1-aminomutase (EC 5.4.3.8). Genes: hemL (SAMN05661003_103239, A0A1G7A2F5)
  (S)-4-amino-5-oxopentanoate = 5-aminolevulinate [RHEA:14265]

Sub-pathway: coproporphyrinogen-III from 5-aminolevulinate
Step 1 of 4: porphobilinogen synthase (EC 4.2.1.24). Genes: SAMN05661003_101242 (A0A1G6XEN4)
  2 5-aminolevulinate = porphobilinogen + 2 H2O + H(+) [RHEA:24064]
Step 2 of 4: hydroxymethylbilane synthase (EC 2.5.1.61). Genes: SAMN05661003_103259 (A0A1G7A426)
  4 porphobilinogen + H2O = hydroxymethylbilane + 4 NH4(+) [RHEA:13185]
Step 4 of 4: uroporphyrinogen decarboxylase (EC 4.1.1.37). Genes: hemE (SAMN05661003_101258, A0A1G6XFV7)
  uroporphyrinogen III + 4 H(+) = coproporphyrinogen III + 4 CO2 [RHEA:19865]

Pathway: protoporphyrin-IX biosynthesis (porphyrin-containing compound metabolism) in Desulfuromonas thiophila.
